# RNA processing > mRNA silencing > miRNA pathway > miRNA uridylation and cytidylation > uridylyltransferase (URT1)

Organism: Calamus simplicifolius
Source: MapMan bin assignment (PLAZA 5.0)

Genes assigned to this bin (3):
- CALSI_Maker00023637
- CALSI_Maker00016944
- CALSI_Maker00002632

Identifier: 16.9.2.9.2
Parent bin: RNA processing > mRNA silencing > miRNA pathway > miRNA uridylation and cytidylation
